A KEGG organism pathway
Organism: Tessaracoccus aquimaris (Prokaryotes > Bacteria > Actinomycetota > Tessaracoccus)
The steps and any description are KEGG's general ones. This genome's genes are matched to them by orthology.

## Genes
  BW730_03400: D-alanine--D-alanine ligase A [K01921; EC 6.3.2.4]
  BW730_14490: D-alanine--D-alanine ligase [K01921; EC 6.3.2.4]
  BW730_15890: alanine racemase [K01775; EC 5.1.1.1]
  BW730_07835: UDP-N-acetylmuramyl peptide synthase [K01929; EC 6.3.2.10]
  BW730_07830: phospho-N-acetylmuramoyl-pentapeptide-transferase [K01000; EC 2.7.8.13]
  BW730_17265: phospho-N-acetylmuramoyl-pentapeptide-transferase [K01000; EC 2.7.8.13]
  BW730_03840: hypothetical protein [K07260; EC 3.4.17.14]

This pathway is Vancomycin resistance - Tessaracoccus aquimaris.
KEGG pathway tes01502
Class: Human Diseases > Drug resistance: antimicrobial
